Glycerophospholipid metabolism in Methylibium petroleiphilum PM1 (part 2 of 2)
Subsystem of EMBL GEMs Methylibium petroleiphilum PM1, a genome-scale metabolic model of Methylibium petroleiphilum PM1. It holds 176 reactions and 21 genes.
The model file names no subsystems; reactions are grouped by the subsystem or pathway that their identifiers have in BiGG, VMH, KEGG or MetaCyc, so a group may be only a fragment of its pathway.

93. Phosphatidylglycerol phosphate phosphatase (periplasm, n-C14:0) (PGPP120pp), EC 3.1.3.27
   H2O + Phosphatidylglycerophosphate (didodecanoyl, n-C12:0) → Phosphatidylglycerol (didodecanoyl, n-C12:0) + Phosphate  (periplasm)
   Genes: WP_011827812.1

94. Cardiolipin synthase (periplasmic, n-C12:0) (CLPNS120pp)
   2 Phosphatidylglycerol (didodecanoyl, n-C12:0) ⇌ Cardiolipin (tetradodecanoyl, n-C12:0) + Glycerol  (periplasm)
   Genes: WP_011827648.1 or WP_083768019.1

95. Cardiolipin hydrolase (periplasm, n-C12:0) (CLPNH120pp)
   Cardiolipin (tetradodecanoyl, n-C12:0) + H2O → H+ + 1,2-didodecanoyl-sn-glycerol 3-phosphate + Phosphatidylglycerol (didodecanoyl, n-C12:0)  (periplasm)

96. Phospholipase A1 (phosphatidate, n-C12:0) (periplasm) (PLIPA1A120pp), EC 3.1.1.32
   H2O + 1,2-didodecanoyl-sn-glycerol 3-phosphate → 2-dodecanoyl-sn-glycerol 3-phosphate + Dodecanoate (n-C12:0)  (periplasm)
   Genes: WP_011831078.1

97. Phospholipase A2 (phosphatidate, n-C12:0) (periplasm) (PLIPA2A120pp), EC 3.1.1.4
   H2O + 1,2-didodecanoyl-sn-glycerol 3-phosphate → 1-dodecanoyl-sn-glycerol 3-phosphate + Dodecanoate (n-C12:0) + H+  (periplasm)
   Genes: WP_011831078.1

98. Lysophospholipase L1 (2-acylglycerophosphotidate, n-C12:0) (periplasm) (LPLIPAL1A120pp), EC 3.1.1.5
   1-dodecanoyl-sn-glycerol 3-phosphate + H2O → Dodecanoate (n-C12:0) + Glycerol 3-phosphate + H+  (periplasm)
   Genes: WP_011829411.1

99. Phospholipase A1 (phosphatidylglycerol, n-C12:0) (periplasm) (PLIPA1G120pp)
   H2O + Phosphatidylglycerol (didodecanoyl, n-C12:0) → 2-Acyl-sn-glycero-3-phosphoglycerol (n-C12:0) + Dodecanoate (n-C12:0) + H+  (periplasm)
   Genes: WP_011831078.1

100. Phospholipase A2 (phosphatidylglycerol, n-C12:0) (periplasm) (PLIPA2G120pp)
   H2O + Phosphatidylglycerol (didodecanoyl, n-C12:0) → 1-Acyl-sn-glycero-3-phosphoglycerol (n-C12:0) + Dodecanoate (n-C12:0) + H+  (periplasm)
   Genes: WP_011831078.1

101. Lysophospholipase L1 (2-acylglycerophosphoglycerol, n-C12:0) (periplasm) (LPLIPAL1G120pp)
   1-Acyl-sn-glycero-3-phosphoglycerol (n-C12:0) + H2O → Dodecanoate (n-C12:0) + Glycerophosphoglycerol + H+  (periplasm)
   Genes: WP_011829411.1

102. Cardiolipin synthase (periplasmic, n-C14:0) (CLPNS140pp)
   2 Phosphatidylglycerol (ditetradecanoyl, n-C14:0) ⇌ Cardiolipin (tetratetradecanoyl, n-C14:0) + Glycerol  (periplasm)
   Genes: WP_011827648.1 or WP_083768019.1

103. Cardiolipin hydrolase (periplasm, n-C14:0) (CLPNH140pp)
   Cardiolipin (tetratetradecanoyl, n-C14:0) + H2O → H+ + 1,2-ditetradecanoyl-sn-glycerol 3-phosphate + Phosphatidylglycerol (ditetradecanoyl, n-C14:0)  (periplasm)

104. Phospholipase A1 (phosphatidate, n-C14:0) (periplasm) (PLIPA1A140pp), EC 3.1.1.32
   H2O + 1,2-ditetradecanoyl-sn-glycerol 3-phosphate → 2-tetradecanoyl-sn-glycerol 3-phosphate + Tetradecanoate (n-C14:0)  (periplasm)
   Genes: WP_011831078.1

105. Phospholipase A2 (phosphatidate, n-C14:0) (periplasm) (PLIPA2A140pp), EC 3.1.1.4
   H2O + 1,2-ditetradecanoyl-sn-glycerol 3-phosphate → 1-tetradecanoyl-sn-glycerol 3-phosphate + H+ + Tetradecanoate (n-C14:0)  (periplasm)
   Genes: WP_011831078.1

106. Lysophospholipase L1 (2-acylglycerophosphotidate, n-C14:0) (periplasm) (LPLIPAL1A140pp), EC 3.1.1.5
   1-tetradecanoyl-sn-glycerol 3-phosphate + H2O → Glycerol 3-phosphate + H+ + Tetradecanoate (n-C14:0)  (periplasm)
   Genes: WP_011829411.1

107. Phospholipase A1 (phosphatidylglycerol, n-C14:0) (periplasm) (PLIPA1G140pp)
   H2O + Phosphatidylglycerol (ditetradecanoyl, n-C14:0) → 2-Acyl-sn-glycero-3-phosphoglycerol (n-C14:0) + H+ + Tetradecanoate (n-C14:0)  (periplasm)
   Genes: WP_011831078.1

108. Phospholipase A2 (phosphatidylglycerol, n-C14:0) (periplasm) (PLIPA2G140pp)
   H2O + Phosphatidylglycerol (ditetradecanoyl, n-C14:0) → 1-Acyl-sn-glycero-3-phosphoglycerol (n-C14:0) + H+ + Tetradecanoate (n-C14:0)  (periplasm)
   Genes: WP_011831078.1

109. Lysophospholipase L1 (2-acylglycerophosphoglycerol, n-C14:0) (periplasm) (LPLIPAL1G140pp)
   1-Acyl-sn-glycero-3-phosphoglycerol (n-C14:0) + H2O → Glycerophosphoglycerol + H+ + Tetradecanoate (n-C14:0)  (periplasm)
   Genes: WP_011829411.1

110. Cardiolipin synthase (periplasmic, n-C14:1) (CLPNS141pp)
   2 Phosphatidylglycerol (ditetradec-7-enoyl, n-C14:1) ⇌ Cardiolipin (tetratetradec-7-enoyl, n-C14:1) + Glycerol  (periplasm)
   Genes: WP_011827648.1 or WP_083768019.1

111. Cardiolipin hydrolase (periplasm, n-C14:1) (CLPNH141pp)
   Cardiolipin (tetratetradec-7-enoyl, n-C14:1) + H2O → H+ + 1,2-ditetradec-7-enoyl-sn-glycerol 3-phosphate + Phosphatidylglycerol (ditetradec-7-enoyl, n-C14:1)  (periplasm)

112. Phospholipase A1 (phosphatidate, n-C14:1) (periplasm) (PLIPA1A141pp), EC 3.1.1.32
   H2O + 1,2-ditetradec-7-enoyl-sn-glycerol 3-phosphate → 2-tetradec-7-enoyl-sn-glycerol 3-phosphate + Tetradecenoate (n-C14:1)  (periplasm)
   Genes: WP_011831078.1

113. Phospholipase A2 (phosphatidate, n-C14:1) (periplasm) (PLIPA2A141pp), EC 3.1.1.4
   H2O + 1,2-ditetradec-7-enoyl-sn-glycerol 3-phosphate → 1-tetradec-7-enoyl-sn-glycerol 3-phosphate + H+ + Tetradecenoate (n-C14:1)  (periplasm)
   Genes: WP_011831078.1

114. Lysophospholipase L1 (2-acylglycerophosphotidate, n-C14:1) (periplasm) (LPLIPAL1A141pp), EC 3.1.1.5
   1-tetradec-7-enoyl-sn-glycerol 3-phosphate + H2O → Glycerol 3-phosphate + H+ + Tetradecenoate (n-C14:1)  (periplasm)
   Genes: WP_011829411.1

115. Phospholipase A1 (phosphatidylglycerol, n-C14:1) (periplasm) (PLIPA1G141pp)
   H2O + Phosphatidylglycerol (ditetradec-7-enoyl, n-C14:1) → 2-Acyl-sn-glycero-3-phosphoglycerol (n-C14:1) + H+ + Tetradecenoate (n-C14:1)  (periplasm)
   Genes: WP_011831078.1

116. Phospholipase A2 (phosphatidylglycerol, n-C14:1) (periplasm) (PLIPA2G141pp)
   H2O + Phosphatidylglycerol (ditetradec-7-enoyl, n-C14:1) → 1-Acyl-sn-glycero-3-phosphoglycerol (n-C14:1) + H+ + Tetradecenoate (n-C14:1)  (periplasm)
   Genes: WP_011831078.1

117. Lysophospholipase L1 (2-acylglycerophosphoglycerol, n-C14:1) (periplasm) (LPLIPAL1G141pp)
   1-Acyl-sn-glycero-3-phosphoglycerol (n-C14:1) + H2O → Glycerophosphoglycerol + H+ + Tetradecenoate (n-C14:1)  (periplasm)
   Genes: WP_011829411.1

118. Cardiolipin synthase (periplasmic, n-C16:0) (CLPNS160pp)
   2 Phosphatidylglycerol (dihexadecanoyl, n-C16:0) ⇌ Cardiolipin (tetrahexadecanoyl, n-C16:0) + Glycerol  (periplasm)
   Genes: WP_011827648.1 or WP_083768019.1

119. Cardiolipin hydrolase (periplasm, n-C16:0) (CLPNH160pp)
   Cardiolipin (tetrahexadecanoyl, n-C16:0) + H2O → H+ + 1,2-dihexadecanoyl-sn-glycerol 3-phosphate + Phosphatidylglycerol (dihexadecanoyl, n-C16:0)  (periplasm)

120. Phospholipase A1 (phosphatidate, n-C16:0) (periplasm) (PLIPA1A160pp), EC 3.1.1.32
   H2O + 1,2-dihexadecanoyl-sn-glycerol 3-phosphate → 2-hexadecanoyl-sn-glycerol 3-phosphate + Hexadecanoate (n-C16:0)  (periplasm)
   Genes: WP_011831078.1

121. Phospholipase A2 (phosphatidate, n-C16:0) (periplasm) (PLIPA2A160pp), EC 3.1.1.4
   H2O + 1,2-dihexadecanoyl-sn-glycerol 3-phosphate → 1-hexadecanoyl-sn-glycerol 3-phosphate + H+ + Hexadecanoate (n-C16:0)  (periplasm)
   Genes: WP_011831078.1

122. Lysophospholipase L1 (2-acylglycerophosphotidate, n-C16:0) (periplasm) (LPLIPAL1A160pp), EC 3.1.1.5
   1-hexadecanoyl-sn-glycerol 3-phosphate + H2O → Glycerol 3-phosphate + H+ + Hexadecanoate (n-C16:0)  (periplasm)
   Genes: WP_011829411.1

123. Phospholipase A1 (phosphatidylglycerol, n-C16:0) (periplasm) (PLIPA1G160pp)
   H2O + Phosphatidylglycerol (dihexadecanoyl, n-C16:0) → 2-Acyl-sn-glycero-3-phosphoglycerol (n-C16:0) + H+ + Hexadecanoate (n-C16:0)  (periplasm)
   Genes: WP_011831078.1

124. Phospholipase A2 (phosphatidylglycerol, n-C16:0) (periplasm) (PLIPA2G160pp)
   H2O + Phosphatidylglycerol (dihexadecanoyl, n-C16:0) → 1-Acyl-sn-glycero-3-phosphoglycerol (n-C16:0) + H+ + Hexadecanoate (n-C16:0)  (periplasm)
   Genes: WP_011831078.1

125. Lysophospholipase L1 (2-acylglycerophosphoglycerol, n-C16:0) (periplasm) (LPLIPAL1G160pp)
   1-Acyl-sn-glycero-3-phosphoglycerol (n-C16:0) + H2O → Glycerophosphoglycerol + H+ + Hexadecanoate (n-C16:0)  (periplasm)
   Genes: WP_011829411.1

126. Cardiolipin synthase (periplasmic, n-C16:1) (CLPNS161pp)
   2 Phosphatidylglycerol (dihexadec-9-enoyl, n-C16:1) ⇌ Cardiolipin (tetrahexadec-9-enoyl, n-C16:1) + Glycerol  (periplasm)
   Genes: WP_011827648.1 or WP_083768019.1

127. Cardiolipin hydrolase (periplasm, n-C16:1) (CLPNH161pp)
   Cardiolipin (tetrahexadec-9-enoyl, n-C16:1) + H2O → H+ + 1,2-dihexadec-9-enoyl-sn-glycerol 3-phosphate + Phosphatidylglycerol (dihexadec-9-enoyl, n-C16:1)  (periplasm)

128. Phospholipase A1 (phosphatidate, n-C16:1) (periplasm) (PLIPA1A161pp)
   H2O + 1,2-dihexadec-9-enoyl-sn-glycerol 3-phosphate → 2-hexadec-9-enoyl-sn-glycerol 3-phosphate + Hexadecenoate (n-C16:1)  (periplasm)
   Genes: WP_011831078.1

129. Phospholipase A2 (phosphatidate, n-C16:1) (periplasm) (PLIPA2A161pp)
   H2O + 1,2-dihexadec-9-enoyl-sn-glycerol 3-phosphate → 1-hexadec-9-enoyl-sn-glycerol 3-phosphate + H+ + Hexadecenoate (n-C16:1)  (periplasm)
   Genes: WP_011831078.1

130. Lysophospholipase L1 (2-acylglycerophosphotidate, n-C16:1) (periplasm) (LPLIPAL1A161pp)
   1-hexadec-9-enoyl-sn-glycerol 3-phosphate + H2O → Glycerol 3-phosphate + H+ + Hexadecenoate (n-C16:1)  (periplasm)
   Genes: WP_011829411.1

131. Phospholipase A1 (phosphatidylglycerol, n-C16:1) (periplasm) (PLIPA1G161pp)
   H2O + Phosphatidylglycerol (dihexadec-9-enoyl, n-C16:1) → 2-Acyl-sn-glycero-3-phosphoglycerol (n-C16:1) + H+ + Hexadecenoate (n-C16:1)  (periplasm)
   Genes: WP_011831078.1

132. Phospholipase A2 (phosphatidylglycerol, n-C16:1) (periplasm) (PLIPA2G161pp)
   H2O + Phosphatidylglycerol (dihexadec-9-enoyl, n-C16:1) → 1-Acyl-sn-glycero-3-phosphoglycerol (n-C16:1) + H+ + Hexadecenoate (n-C16:1)  (periplasm)
   Genes: WP_011831078.1

133. Lysophospholipase L1 (2-acylglycerophosphoglycerol, n-C16:1) (periplasm) (LPLIPAL1G161pp)
   1-Acyl-sn-glycero-3-phosphoglycerol (n-C16:1) + H2O → Glycerophosphoglycerol + H+ + Hexadecenoate (n-C16:1)  (periplasm)
   Genes: WP_011829411.1

134. Cardiolipin synthase (periplasmic, n-C18:0) (CLPNS180pp)
   2 Phosphatidylglycerol (dioctadecanoyl, n-C18:0) ⇌ Cardiolipin (tetraoctadecanoyl, n-C18:0) + Glycerol  (periplasm)
   Genes: WP_011827648.1 or WP_083768019.1

135. Cardiolipin hydrolase (periplasm, n-C18:0) (CLPNH180pp)
   Cardiolipin (tetraoctadecanoyl, n-C18:0) + H2O → H+ + 1,2-dioctadecanoyl-sn-glycerol 3-phosphate + Phosphatidylglycerol (dioctadecanoyl, n-C18:0)  (periplasm)

136. Phospholipase A1 (phosphatidate, n-C18:0) (periplasm) (PLIPA1A180pp), EC 3.1.1.32
   H2O + 1,2-dioctadecanoyl-sn-glycerol 3-phosphate → 2-octadecanoyl-sn-glycerol 3-phosphate + Octadecanoate (n-C18:0)  (periplasm)
   Genes: WP_011831078.1

137. Phospholipase A2 (phosphatidate, n-C18:0) (periplasm) (PLIPA2A180pp), EC 3.1.1.4
   H2O + 1,2-dioctadecanoyl-sn-glycerol 3-phosphate → 1-octadecanoyl-sn-glycerol 3-phosphate + H+ + Octadecanoate (n-C18:0)  (periplasm)
   Genes: WP_011831078.1

138. Lysophospholipase L1 (2-acylglycerophosphotidate, n-C18:0) (periplasm) (LPLIPAL1A180pp), EC 3.1.1.5
   1-octadecanoyl-sn-glycerol 3-phosphate + H2O → Glycerol 3-phosphate + H+ + Octadecanoate (n-C18:0)  (periplasm)
   Genes: WP_011829411.1

139. Phospholipase A1 (phosphatidylglycerol, n-C18:0) (periplasm) (PLIPA1G180pp)
   H2O + Phosphatidylglycerol (dioctadecanoyl, n-C18:0) → 2-Acyl-sn-glycero-3-phosphoglycerol (n-C18:0) + H+ + Octadecanoate (n-C18:0)  (periplasm)
   Genes: WP_011831078.1

140. Phospholipase A2 (phosphatidylglycerol, n-C18:0) (periplasm) (PLIPA2G180pp)
   H2O + Phosphatidylglycerol (dioctadecanoyl, n-C18:0) → 1-Acyl-sn-glycero-3-phosphoglycerol (n-C18:0) + H+ + Octadecanoate (n-C18:0)  (periplasm)
   Genes: WP_011831078.1

141. Lysophospholipase L1 (2-acylglycerophosphoglycerol, n-C18:0) (periplasm) (LPLIPAL1G180pp)
   1-Acyl-sn-glycero-3-phosphoglycerol (n-C18:0) + H2O → Glycerophosphoglycerol + H+ + Octadecanoate (n-C18:0)  (periplasm)
   Genes: WP_011829411.1

142. Cardiolipin synthase (periplasmic, n-C18:1) (CLPNS181pp)
   2 Phosphatidylglycerol (dioctadec-11-enoyl, n-C18:1) ⇌ Cardiolipin (tetraoctadec-11-enoyl, n-C18:1) + Glycerol  (periplasm)
   Genes: WP_011827648.1 or WP_083768019.1

143. Cardiolipin hydrolase (periplasm, n-C18:1) (CLPNH181pp)
   Cardiolipin (tetraoctadec-11-enoyl, n-C18:1) + H2O → H+ + 1,2-dioctadec-11-enoyl-sn-glycerol 3-phosphate + Phosphatidylglycerol (dioctadec-11-enoyl, n-C18:1)  (periplasm)

144. Phospholipase A1 (phosphatidate, n-C18:1) (periplasm) (PLIPA1A181pp)
   H2O + 1,2-dioctadec-11-enoyl-sn-glycerol 3-phosphate → 2-octadec-11-enoyl-sn-glycerol 3-phosphate + Octadecenoate (n-C18:1)  (periplasm)
   Genes: WP_011831078.1

145. Phospholipase A2 (phosphatidate, n-C18:1) (periplasm) (PLIPA2A181pp)
   H2O + 1,2-dioctadec-11-enoyl-sn-glycerol 3-phosphate → 1-octadec-11-enoyl-sn-glycerol 3-phosphate + H+ + Octadecenoate (n-C18:1)  (periplasm)
   Genes: WP_011831078.1

146. Lysophospholipase L1 (2-acylglycerophosphotidate, n-C18:1) (periplasm) (LPLIPAL1A181pp)
   1-octadec-11-enoyl-sn-glycerol 3-phosphate + H2O → Glycerol 3-phosphate + H+ + Octadecenoate (n-C18:1)  (periplasm)
   Genes: WP_011829411.1

147. Phospholipase A1 (phosphatidylglycerol, n-C18:1) (periplasm) (PLIPA1G181pp)
   H2O + Phosphatidylglycerol (dioctadec-11-enoyl, n-C18:1) → 2-Acyl-sn-glycero-3-phosphoglycerol (n-C18:1) + H+ + Octadecenoate (n-C18:1)  (periplasm)
   Genes: WP_011831078.1

148. Phospholipase A2 (phosphatidylglycerol, n-C18:1) (periplasm) (PLIPA2G181pp)
   H2O + Phosphatidylglycerol (dioctadec-11-enoyl, n-C18:1) → 1-Acyl-sn-glycero-3-phosphoglycerol (n-C18:1) + H+ + Octadecenoate (n-C18:1)  (periplasm)
   Genes: WP_011831078.1

149. Lysophospholipase L1 (2-acylglycerophosphoglycerol, n-C18:1) (periplasm) (LPLIPAL1G181pp)
   1-Acyl-sn-glycero-3-phosphoglycerol (n-C18:1) + H2O → Glycerophosphoglycerol + H+ + Octadecenoate (n-C18:1)  (periplasm)
   Genes: WP_011829411.1

150. Phosphatidylglycerol phosphate phosphatase (periplasm, n-C14:0) (PGPP140pp)
   H2O + Phosphatidylglycerophosphate (ditetradecanoyl, n-C14:0) → Phosphatidylglycerol (ditetradecanoyl, n-C14:0) + Phosphate  (periplasm)

151. Phosphatidylglycerol phosphate phosphatase (periplasm, n-C14:1) (PGPP141pp)
   H2O + Phosphatidylglycerophosphate (ditetradec-7-enoyl, n-C14:1) → Phosphatidylglycerol (ditetradec-7-enoyl, n-C14:1) + Phosphate  (periplasm)

152. Phosphatidylglycerol phosphate phosphatase (periplasm, n-C16:0) (PGPP160pp), EC 3.1.3.27
   H2O + Phosphatidylglycerophosphate (dihexadecanoyl, n-C16:0) → Phosphatidylglycerol (dihexadecanoyl, n-C16:0) + Phosphate  (periplasm)
   Genes: WP_011827812.1

153. Phosphatidylglycerol phosphate phosphatase (periplasm, n-C16:1) (PGPP161pp), EC 3.1.3.27
   H2O + Phosphatidylglycerophosphate (dihexadec-9-enoyl, n-C16:1) → Phosphatidylglycerol (dihexadec-9-enoyl, n-C16:1) + Phosphate  (periplasm)
   Genes: WP_011827812.1

154. Phosphatidylglycerol phosphate phosphatase (periplasm, n-C18:0) (PGPP180pp), EC 3.1.3.27
   H2O + Phosphatidylglycerophosphate (dioctadecanoyl, n-C18:0) → Phosphatidylglycerol (dioctadecanoyl, n-C18:0) + Phosphate  (periplasm)
   Genes: WP_011827812.1

155. Phosphatidylglycerol phosphate phosphatase (periplasm, n-C18:1) (PGPP181pp), EC 3.1.3.27
   H2O + Phosphatidylglycerophosphate (dioctadec-11-enoyl, n-C18:1) → Phosphatidylglycerol (dioctadec-11-enoyl, n-C18:1) + Phosphate  (periplasm)
   Genes: WP_011827812.1

156. Phospholipase A1 (phosphatidylethanolamine, n-C12:0) (periplasm) (PLIPA1E120pp)
   H2O + Phosphatidylethanolamine (didodecanoyl, n-C12:0) → 2-Acyl-sn-glycero-3-phosphoethanolamine (n-C12:0) + Dodecanoate (n-C12:0) + H+  (periplasm)
   Genes: WP_011831078.1

157. Phospholipase A1 (phosphatidylethanolamine, n-C14:0) (periplasm) (PLIPA1E140pp)
   H2O + Phosphatidylethanolamine (ditetradecanoyl, n-C14:0) → 2-Acyl-sn-glycero-3-phosphoethanolamine (n-C14:0) + H+ + Tetradecanoate (n-C14:0)  (periplasm)
   Genes: WP_011831078.1

158. Phospholipase A1 (phosphatidylethanolamine, n-C14:1) (periplasm) (PLIPA1E141pp)
   H2O + Phosphatidylethanolamine (ditetradec-7-enoyl, n-C14:1) → 2-Acyl-sn-glycero-3-phosphoethanolamine (n-C14:1) + H+ + Tetradecenoate (n-C14:1)  (periplasm)
   Genes: WP_011831078.1

159. Phospholipase A1 (phosphatidylethanolamine, n-C16:0) (periplasm) (PLIPA1E160pp), EC 3.1.1.32
   H2O + Phosphatidylethanolamine (dihexadecanoyl, n-C16:0) → 2-Acyl-sn-glycero-3-phosphoethanolamine (n-C16:0) + H+ + Hexadecanoate (n-C16:0)  (periplasm)
   Genes: WP_011831078.1

160. Phospholipase A1 (phosphatidylethanolamine, n-C16:1) (periplasm) (PLIPA1E161pp)
   H2O + Phosphatidylethanolamine (dihexadec-9enoyl, n-C16:1) → 2-Acyl-sn-glycero-3-phosphoethanolamine (n-C16:1) + H+ + Hexadecenoate (n-C16:1)  (periplasm)
   Genes: WP_011831078.1

161. Phospholipase A1 (phosphatidylethanolamine, n-C18:0) (periplasm) (PLIPA1E180pp), EC 3.1.1.32
   H2O + Phosphatidylethanolamine (dioctadecanoyl, n-C18:0) → 2-Acyl-sn-glycero-3-phosphoethanolamine (n-C18:0) + H+ + Octadecanoate (n-C18:0)  (periplasm)
   Genes: WP_011831078.1

162. Phospholipase A1 (phosphatidylethanolamine, n-C18:1) (periplasm) (PLIPA1E181pp)
   H2O + Phosphatidylethanolamine (dioctadec-11-enoyl, n-C18:1) → 2-Acyl-sn-glycero-3-phosphoethanolamine (n-C18:1) + H+ + Octadecenoate (n-C18:1)  (periplasm)
   Genes: WP_011831078.1

163. Phospholipase A2 (phosphatidylethanolamine, n-C12:0) (periplasm) (PLIPA2E120pp)
   H2O + Phosphatidylethanolamine (didodecanoyl, n-C12:0) → 1-Acyl-sn-glycero-3-phosphoethanolamine (n-C12:0) + Dodecanoate (n-C12:0) + H+  (periplasm)
   Genes: WP_011831078.1

164. Lysophospholipase L1 (2-acylglycerophosphoethanolamine, n-C12:0) (periplasm) (LPLIPAL1E120pp)
   1-Acyl-sn-glycero-3-phosphoethanolamine (n-C12:0) + H2O → Dodecanoate (n-C12:0) + Sn-Glycero-3-phosphoethanolamine + H+  (periplasm)
   Genes: WP_011829411.1

165. Phospholipase A2 (phosphatidylethanolamine, n-C14:0) (periplasm) (PLIPA2E140pp)
   H2O + Phosphatidylethanolamine (ditetradecanoyl, n-C14:0) → 1-Acyl-sn-glycero-3-phosphoethanolamine (n-C14:0) + H+ + Tetradecanoate (n-C14:0)  (periplasm)
   Genes: WP_011831078.1

166. Lysophospholipase L1 (2-acylglycerophosphoethanolamine, n-C14:0) (periplasm) (LPLIPAL1E140pp)
   1-Acyl-sn-glycero-3-phosphoethanolamine (n-C14:0) + H2O → Sn-Glycero-3-phosphoethanolamine + H+ + Tetradecanoate (n-C14:0)  (periplasm)
   Genes: WP_011829411.1

167. Phospholipase A2 (phosphatidylethanolamine, n-C14:1) (periplasm) (PLIPA2E141pp)
   H2O + Phosphatidylethanolamine (ditetradec-7-enoyl, n-C14:1) → 1-Acyl-sn-glycero-3-phosphoethanolamine (n-C14:1) + H+ + Tetradecenoate (n-C14:1)  (periplasm)
   Genes: WP_011831078.1

168. Lysophospholipase L1 (2-acylglycerophosphoethanolamine, n-C14:1) (periplasm) (LPLIPAL1E141pp)
   1-Acyl-sn-glycero-3-phosphoethanolamine (n-C14:1) + H2O → Sn-Glycero-3-phosphoethanolamine + H+ + Tetradecenoate (n-C14:1)  (periplasm)
   Genes: WP_011829411.1

169. Phospholipase A2 (phosphatidylethanolamine, n-C16:0) (periplasm) (PLIPA2E160pp)
   H2O + Phosphatidylethanolamine (dihexadecanoyl, n-C16:0) → 1-Acyl-sn-glycero-3-phosphoethanolamine (n-C16:0) + H+ + Hexadecanoate (n-C16:0)  (periplasm)
   Genes: WP_011831078.1

170. Lysophospholipase L1 (2-acylglycerophosphoethanolamine, n-C16:0) (periplasm) (LPLIPAL1E160pp)
   1-Acyl-sn-glycero-3-phosphoethanolamine (n-C16:0) + H2O → Sn-Glycero-3-phosphoethanolamine + H+ + Hexadecanoate (n-C16:0)  (periplasm)
   Genes: WP_011829411.1

171. Phospholipase A2 (phosphatidylethanolamine, n-C16:1) (periplasm) (PLIPA2E161pp)
   H2O + Phosphatidylethanolamine (dihexadec-9enoyl, n-C16:1) → 1-Acyl-sn-glycero-3-phosphoethanolamine (n-C16:1) + H+ + Hexadecenoate (n-C16:1)  (periplasm)
   Genes: WP_011831078.1

172. Lysophospholipase L1 (2-acylglycerophosphoethanolamine, n-C16:1) (periplasm) (LPLIPAL1E161pp)
   1-Acyl-sn-glycero-3-phosphoethanolamine (n-C16:1) + H2O → Sn-Glycero-3-phosphoethanolamine + H+ + Hexadecenoate (n-C16:1)  (periplasm)
   Genes: WP_011829411.1

173. Phospholipase A2 (phosphatidylethanolamine, n-C18:0) (periplasm) (PLIPA2E180pp)
   H2O + Phosphatidylethanolamine (dioctadecanoyl, n-C18:0) → 1-Acyl-sn-glycero-3-phosphoethanolamine (n-C18:0) + H+ + Octadecanoate (n-C18:0)  (periplasm)
   Genes: WP_011831078.1

174. Lysophospholipase L1 (2-acylglycerophosphoethanolamine, n-C18:0) (periplasm) (LPLIPAL1E180pp)
   1-Acyl-sn-glycero-3-phosphoethanolamine (n-C18:0) + H2O → Sn-Glycero-3-phosphoethanolamine + H+ + Octadecanoate (n-C18:0)  (periplasm)
   Genes: WP_011829411.1

175. Phospholipase A2 (phosphatidylethanolamine, n-C18:1) (periplasm) (PLIPA2E181pp)
   H2O + Phosphatidylethanolamine (dioctadec-11-enoyl, n-C18:1) → 1-Acyl-sn-glycero-3-phosphoethanolamine (n-C18:1) + H+ + Octadecenoate (n-C18:1)  (periplasm)
   Genes: WP_011831078.1

176. Lysophospholipase L1 (2-acylglycerophosphoethanolamine, n-C18:1) (periplasm) (LPLIPAL1E181pp)
   1-Acyl-sn-glycero-3-phosphoethanolamine (n-C18:1) + H2O → Sn-Glycero-3-phosphoethanolamine + H+ + Octadecenoate (n-C18:1)  (periplasm)
   Genes: WP_011829411.1